Pathway: Degradation of flavonoids - Aquimarina sp. BL5
KEGG pathway aqb00946
Organism: Aquimarina sp. BL5 (Prokaryotes > Bacteria > Bacteroidota > Aquimarina)
The steps and any description are KEGG's general ones. This genome's genes are matched to them by orthology.
Class: Metabolism > Biosynthesis of other secondary metabolites

Reactions
  Daidzin => Daidzein. Daidzin + H2O <=> Daidzein + beta-D-Glucose (R13051, EC 3.2.1.21). Catalysed by beta-glucosidase: bglX (D1818_00810), D1818_04975, D1818_15090, bglX (D1818_17130), D1818_17135, bglX (D1818_24680).
  Genistin => Genistein. Genistin + H2O <=> Genistein + beta-D-Glucose (R13052, EC 3.2.1.21). Catalysed by beta-glucosidase: bglX, D1818_04975, D1818_15090, D1818_17135.
  Isoquercitrin => Quercetin. Isoquercitrin + H2O <=> Quercetin + beta-D-Glucose (R13065, EC 3.2.1.21). Catalysed by beta-glucosidase: bglX, D1818_04975, D1818_15090, D1818_17135.
  Naringenin 7-O-beta-D-glucoside => Naringenin. Naringenin 7-O-beta-D-glucoside + H2O <=> Naringenin + beta-D-Glucose (R13081, EC 3.2.1.21). Catalysed by beta-glucosidase: bglX, D1818_04975, D1818_15090, D1818_17135.
